Isopentenyl diphosphate biosynthesis via DXP pathway in Cereibacter changlensis JA139

Class: Isoprenoid biosynthesis. Proteins placed by automatic annotation (unreviewed entries).

Sub-pathway: isopentenyl diphosphate from 1-deoxy-D-xylulose 5-phosphate
Step 1 of 6: 1-deoxy-D-xylulose-5-phosphate reductoisomerase (EC 1.1.1.267). Genes: dxr (C5F48_09470, A0A2T4JVS7)
  2-C-methyl-D-erythritol 4-phosphate + NADP(+) = 1-deoxy-D-xylulose 5-phosphate + NADPH + H(+) [RHEA:13717]
Step 3 of 6: 4-(cytidine 5'-diphospho)-2-C-methyl-D-erythritol kinase (EC 2.7.1.148). Genes: ispE (C5F48_03915, A0A2T4JYZ2)
  4-CDP-2-C-methyl-D-erythritol + ATP = 4-CDP-2-C-methyl-D-erythritol 2-phosphate + ADP + H(+) [RHEA:18437]
Step 4 of 6: 2-C-methyl-D-erythritol 2,4-cyclodiphosphate synthase (EC 4.6.1.12); 2-C-methyl-D-erythritol 4-phosphate cytidylyltransferase (EC 2.7.7.60). Genes: ispDF (C5F48_07855, A0A2T4JWK6)
  4-CDP-2-C-methyl-D-erythritol 2-phosphate = 2-C-methyl-D-erythritol 2,4-cyclic diphosphate + CMP [RHEA:23864]
  2-C-methyl-D-erythritol 4-phosphate + CTP + H(+) = 4-CDP-2-C-methyl-D-erythritol + diphosphate [RHEA:13429]
Step 5 of 6: (E)-4-hydroxy-3-methylbut-2-enyl-diphosphate synthase (flavodoxin) (EC 1.17.7.3). Genes: ispG (C5F48_01895, A0A2T4K010)
  (2E)-4-hydroxy-3-methylbut-2-enyl diphosphate + oxidized [flavodoxin] + H2O + 2 H(+) = 2-C-methyl-D-erythritol 2,4-cyclic diphosphate + reduced [flavodoxin] [RHEA:43604]
Step 6 of 6: 4-hydroxy-3-methylbut-2-enyl diphosphate reductase (EC 1.17.7.4). Genes: ispH (C5F48_08535, A0A2T4JWM9)
  isopentenyl diphosphate + 2 oxidized [2Fe-2S]-[ferredoxin] + H2O = (2E)-4-hydroxy-3-methylbut-2-enyl diphosphate + 2 reduced [2Fe-2S]-[ferredoxin] + 2 H(+) [RHEA:24488]
  dimethylallyl diphosphate + 2 oxidized [2Fe-2S]-[ferredoxin] + H2O = (2E)-4-hydroxy-3-methylbut-2-enyl diphosphate + 2 reduced [2Fe-2S]-[ferredoxin] + 2 H(+) [RHEA:24825]
